Pathway: Osteoclast differentiation - Bos indicus (zebu cattle)
KEGG pathway biu04380
Organism: Bos indicus (zebu cattle) (Eukaryotes > Animals > Mammals > Artiodactyla)
Derived from the reference map by orthology, which does not show that the pathway is active here.
Class: Organismal Systems > Development and regeneration

## Interactions and regulation (reference wiring, genes placed by orthology)
Key: -> activation, -| inhibition, => induced expression, =| repressed expression, --- binding, -+- dissociation, ..> indirect effect, -/- lost interaction, ... state change.
CSF1 -> CSF1R
CSF1R -> GRB2; PIK3R3 group (PIK3R3, PIK3R2, PIK3R1, PIK3CA, PIK3CB, PIK3CD) (indirect effect)
GRB2 -> MAPK1/MAPK3 (indirect effect)
PIK3R3 group -> AKT3/AKT2 (indirect effect)
IFNG -> IFNGR1/IFNGR2
IFNGR1/IFNGR2 -> STAT1 (indirect effect)
STAT1 -| TRAF6/TRAF2 (indirect effect)
TRAF6/TRAF2 -> the complex of MAP3K7 + TAB1/TAB2
TRAF6/TRAF2 --- LCK/FYN; GAB2
TRAF6/TRAF2 -> RAC1; MAP3K14 (indirect effect)
LCK/FYN -> PIK3R3 group (indirect effect)
MAP3K14 -> CHUK (phosphorylation)
CHUK -> RELB/NFKB2 (phosphorylation)
RELB/NFKB2 => NFATC1; 109562667 [IFNB] group (109562667 [IFNB], 109562671 [IFNB], 109562674 [IFNB], 109562675 [IFNB], 109562852 [IFNB], 109562853 [IFNB], 109562855 [IFNB])
GAB2 --- PLCG2
RAC1 -> NOX1 group (NOX1, CYBA, NCF2, NCF1, NCF4)
IL1A/IL1B -> IL1R1
IL1R1 -> TRAF6/TRAF2 (indirect effect)
CYLD -| TRAF6/TRAF2
CYLD --- SQSTM1
SQSTM1 --- TRAF6/TRAF2
TNF -> TNFRSF1A
TNFRSF1A -> TRAF6/TRAF2
TGFB1/TGFB2 -> TGFBR1/TGFBR2
TNFRSF11B -| TNFSF11
TNFSF11 -> TNFRSF11A
TNFRSF11A -> TRAF6/TRAF2
TNFRSF11A -> BTK/TEC (indirect effect)
TNFRSF11A -> FCGR1A group (FCGR1A, FCGR2B, 109578180 [FCGR2A], 109578151 [FCGR3]); TYROBP (phosphorylation, indirect effect)
BTK/TEC -> PLCG2 (phosphorylation)
BTK/TEC --- BLNK/LCP2
BLNK/LCP2 --- PLCG2
FHL2 -| TRAF6/TRAF2
MAP3K7 -> MAP2K1; MAP2K6; MAP2K7 (phosphorylation, indirect effect)
MAP3K7 -> IKBKB (phosphorylation)
IKBKB phosphorylates NFKBIA
NFKBIA -+- NFKB1/RELA
NFKB1/RELA => NFATC1; 109562667 [IFNB] group
MAP2K6 -> MAPK14/MAPK13 (phosphorylation)
MAPK14/MAPK13 -> FOS group (FOS, FOSL1, FOSL2, FOSB, JUN, JUND, JUNB) (phosphorylation)
FOS group => NFATC1; 109562667 [IFNB] group; CTSK; ACP5; CALCR; ITGB3
MAP2K7 -> MAPK8/MAPK10/MAPK9 (phosphorylation)
MAPK8/MAPK10/MAPK9 -> FOS group (phosphorylation)
the complex of OSCAR/109572041 [LILR] + FCGR1A group --- SYK
SYK -> BLNK/LCP2 (phosphorylation)
the complex of TREM2 group (TREM2, SIRPB1, SIRPA, 109567224 [SIRPA_B1_G], 109567649 [SIRPA_B1_G]) + TYROBP --- SYK
Hydrogen peroxide -> MAPK14/MAPK13; MAPK8/MAPK10/MAPK9 (indirect effect)
PPP3CB group (PPP3CB, PPP3CA, PPP3CC, PPP3R2, PPP3R1) -> NFATC1 (dephosphorylation)
NFATC1 => CTSK; ACP5; CALCR; ITGB3
109562667 [IFNB] group -> IFNAR1/IFNAR2
IFNAR1/IFNAR2 --- JAK1/TYK2
JAK1/TYK2 -> STAT1/STAT2 (phosphorylation)
STAT1/STAT2 --- IRF9
IRF9 -| FOS (indirect effect)
SOCS1/SOCS3 --- JAK1/TYK2
CREB1 => CTSK; ACP5; CALCR; ITGB3; FOS
PPARG => FOS

## Genes
PIK3CA (109557823): LOW QUALITY PROTEIN: phosphatidylinositol 4,5-bisphosphate 3-kinase catalytic subunit alpha isoform [K00922; EC 2.7.1.153]
PIK3CB (109559805): phosphatidylinositol 4,5-bisphosphate 3-kinase catalytic subunit beta isoform [K00922; EC 2.7.1.153]
PIK3CD (109570415): phosphatidylinositol 4,5-bisphosphate 3-kinase catalytic subunit delta isoform [K00922; EC 2.7.1.153]
CTSK (109555331): cathepsin K [K01371; EC 3.4.22.38]
NFKB1 (109560296): LOW QUALITY PROTEIN: nuclear factor NF-kappa-B p105 subunit [K02580]
PIK3R3 (109556345): phosphoinositide-3-kinase regulatory subunit alpha/beta/delta [K02649]
PIK3R2 (109561418): phosphatidylinositol 3-kinase regulatory subunit beta [K02649]
PIK3R1 (109574805): LOW QUALITY PROTEIN: phosphatidylinositol 3-kinase regulatory subunit alpha [K02649]
TNF (109577428): tumor necrosis factor [K03156]
TNFRSF1A (109559729): tumor necrosis factor receptor superfamily member 1A [K03158]
TRAF2 (109566626): TNF receptor-associated factor 2 [K03173; EC 2.3.2.27]
TRAF6 (109565970): LOW QUALITY PROTEIN: TNF receptor-associated factor 6-like [K03175; EC 2.3.2.27]
PPP3CB (109553732): serine/threonine-protein phosphatase 2B catalytic subunit beta isoform isoform X1 [K04348; EC 3.1.3.16]
PPP3CA (109560300): serine/threonine-protein phosphatase 2B catalytic subunit alpha isoform isoform X1 [K04348; EC 3.1.3.16]
PPP3CC (109563107): serine/threonine-protein phosphatase 2B catalytic subunit gamma isoform isoform X1 [K04348; EC 3.1.3.16]
GRB2 (109574040): growth factor receptor-bound protein 2 [K04364]
MAP2K1 (109564697): dual specificity mitogen-activated protein kinase kinase 1 isoform X1 [K04368; EC 2.7.12.2]
MAPK1 (109570973): mitogen-activated protein kinase 1 [K04371; EC 2.7.11.24]
MAPK3 (109578667): mitogen-activated protein kinase 3 [K04371; EC 2.7.11.24]
FOS (109565363): proto-oncogene c-Fos [K04379]
IL1A (109566132): interleukin-1 alpha [K04383]
IL1R1 (109565502): interleukin-1 receptor type 1 [K04386]
TGFBR2 (109576148): TGF-beta receptor type-2 [K04388; EC 2.7.11.30]
RAC1 (109578192): ras-related C3 botulinum toxin substrate 1 [K04392]
TAB1 (109559827): TGF-beta-activated kinase 1 and MAP3K7-binding protein 1 [K04403]
TAB2 (109564026): TGF-beta-activated kinase 1 and MAP3K7-binding protein 2 [K04404]
MAP3K7 (109563902): mitogen-activated protein kinase kinase kinase 7 [K04427; EC 2.7.11.25]
MAP2K7 (109560948): dual specificity mitogen-activated protein kinase kinase 7 [K04431; EC 2.7.12.2]
MAP2K6 (109573853): dual specificity mitogen-activated protein kinase kinase 6 isoform X1 [K04433; EC 2.7.12.2]
MAPK8 (109553773): mitogen-activated protein kinase 8 isoform X1 [K04440; EC 2.7.11.24]
MAPK10 (109560650): mitogen-activated protein kinase 10 isoform X1 [K04440; EC 2.7.11.24]
MAPK9 (109561331): mitogen-activated protein kinase 9 isoform X1 [K04440; EC 2.7.11.24]
MAPK14 (109577010): mitogen-activated protein kinase 14 isoform X1 [K04441; EC 2.7.11.24]
MAPK13 (109577419): mitogen-activated protein kinase 13 [K04441; EC 2.7.11.24]
NFATC1 (109577750): nuclear factor of activated T-cells, cytoplasmic 1 isoform X1 [K04446]
JUN (109556235): transcription factor AP-1 [K04448]
JUND (109561413): transcription factor jun-D [K04449]
AKT3 (109570286): RAC-gamma serine/threonine-protein kinase isoform X1 [K04456; EC 2.7.11.1]
AKT2 (109572496): RAC-beta serine/threonine-protein kinase [K04456; EC 2.7.11.1]
MAP3K14 (109574056): mitogen-activated protein kinase kinase kinase 14 [K04466; EC 2.7.11.25]
CHUK (109553086): inhibitor of nuclear factor kappa-B kinase subunit alpha isoform X1 [K04467; EC 2.7.11.10]
NFKB2 (109553030): nuclear factor NF-kappa-B p100 subunit isoform X1 [K04469]
FOSL1 (109554630): fos-related antigen 1 [K04502]
IL1B (109566133): interleukin-1 beta [K04519]
CALCR (109558209): calcitonin receptor [K04576]
TGFBR1 (109563078): TGF-beta receptor type-1 [K04674; EC 2.7.11.30]
IFNG (109558719): interferon gamma [K04687]
IRF9 (109564781): interferon regulatory factor 9 isoform X1 [K04693]
SOCS1 (109578851): suppressor of cytokine signaling 1 [K04694]
SOCS3 (109574319): suppressor of cytokine signaling 3 [K04696]
NFKBIA (109575581): NF-kappa-B inhibitor alpha [K04734]
RELA (109554392): transcription factor p65 [K04735]
ITPR1 (109576135): LOW QUALITY PROTEIN: inositol 1,4,5-trisphosphate receptor type 1 [K04958]
ITPR2 (109558547): inositol 1,4,5-trisphosphate receptor type 2 [K04959]
ITPR3 (109576552): inositol 1,4,5-trisphosphate receptor type 3 [K04960]
CSF1R (109562194): macrophage colony-stimulating factor 1 receptor [K05090; EC 2.7.10.1]
IFNAR1 (109570535): interferon alpha/beta receptor 1 [K05130]
IFNAR2 (109572614): interferon alpha/beta receptor 2 isoform X1 [K05131]
IFNGR1 (109563984): interferon gamma receptor 1 [K05132]
IFNGR2 (109569763): interferon gamma receptor 2 [K05133]
TNFRSF11A (109577693): tumor necrosis factor receptor superfamily member 11A [K05147]
TNFRSF11B (109568703): tumor necrosis factor receptor superfamily member 11B [K05148]
109562667: LOW QUALITY PROTEIN: interferon beta-3-like [K05415]
109562671: interferon beta-2-like [K05415]
109562674: interferon beta-2 [K05415]
109562675: interferon beta-2-like [K05415]
109562852: interferon beta-2-like [K05415]
109562853: interferon beta-1-like [K05415]
109562855: interferon beta-1 [K05415]
CSF1 (109555962): macrophage colony-stimulating factor 1 isoform X1 [K05453]
TNFSF11 (109566677): tumor necrosis factor ligand superfamily member 11 [K05473]
FYN (109563811): tyrosine-protein kinase Fyn isoform X1 [K05703; EC 2.7.10.2]
ATP2A2 (109571032): sarcoplasmic/endoplasmic reticulum calcium ATPase 2 isoform X1 [K05853; EC 7.2.2.10]
ATP2A3 (109574167): sarcoplasmic/endoplasmic reticulum calcium ATPase 3 isoform X1 [K05853; EC 7.2.2.10]
ATP2A1 (109578141): sarcoplasmic/endoplasmic reticulum calcium ATPase 1 [K05853; EC 7.2.2.10]
SYK (109563281): tyrosine-protein kinase SYK isoform X1 [K05855; EC 2.7.10.2]
LCK (109572368): tyrosine-protein kinase Lck [K05856; EC 2.7.10.2]
PLCG2 (109572707): 1-phosphatidylinositol 4,5-bisphosphate phosphodiesterase gamma-2 isoform X1 [K05859; EC 3.1.4.11]
CREB1 (109570093): cyclic AMP-responsive element-binding protein 1 isoform X1 [K05870]
PPP3R2 (109563306): calcineurin subunit B type 2 [K06268]
PPP3R1 (109566227): calcineurin subunit B type 1 [K06268]
109578151: low affinity immunoglobulin gamma Fc region receptor III isoform X1 [K06463]
109578180: low affinity immunoglobulin gamma Fc region receptor II-like [K06472]
ITGB3 (109574140): integrin beta-3 isoform X1 [K06493]
FCGR1A (109555819): high affinity immunoglobulin gamma Fc receptor I [K06498]
109572041: leukocyte immunoglobulin-like receptor subfamily B member 3 isoform X1 [K06512]
SIRPB1 (109567223): tyrosine-protein phosphatase non-receptor type substrate 1-like [K06551]
109567224: tyrosine-protein phosphatase non-receptor type substrate 1-like [K06551]
SIRPA (109567647): tyrosine-protein phosphatase non-receptor type substrate 1-like [K06551]
109567649: tyrosine-protein phosphatase non-receptor type substrate 1-like [K06551]
IKBKB (109553353): inhibitor of nuclear factor kappa-B kinase subunit beta [K07209; EC 2.7.11.10]
LCP2 (109574975): lymphocyte cytosolic protein 2 isoform X1 [K07361]
TEC (109560451): tyrosine-protein kinase Tec isoform X1 [K07364; EC 2.7.10.2]
BTK (109555469): tyrosine-protein kinase BTK [K07370; EC 2.7.10.2]
BLNK (109553167): B-cell linker protein isoform X1 [K07371]
TYROBP (109572395): TYRO protein tyrosine kinase-binding protein isoform X1 [K07992]
NOX1 (109555106): NADPH oxidase 1 isoform X1 [K08008]
CYBA (109572735): cytochrome b-245 light chain [K08009]
NCF2 (109570384): neutrophil cytosol factor 2 isoform X1 [K08010]
NCF1 (109578828): neutrophil cytosol factor 1 [K08011]
NCF4 (109559523): neutrophil cytosol factor 4 isoform X1 [K08012]
GAB2 (109554314): GRB2-associated-binding protein 2 [K08091]
PPARG (109576385): peroxisome proliferator-activated receptor gamma isoform X1 [K08530]
CYLD (109572313): ubiquitin carboxyl-terminal hydrolase CYLD isoform X1 [K08601; EC 3.4.19.12]
JUNB (109561538): transcription factor jun-B [K09028]
FOSB (109572656): protein fosB [K09029]
FOSL2 (109565588): fos-related antigen 2 [K09030]
RELB (109572909): transcription factor RelB [K09253]
SPI1 (109569922): transcription factor PU.1 isoform X1 [K09438]
MITF (109576163): microphthalmia-associated transcription factor isoform X1 [K09455]
JAK1 (109556202): LOW QUALITY PROTEIN: tyrosine-protein kinase JAK1 [K11217; EC 2.7.10.2]
TYK2 (109561587): non-receptor tyrosine-protein kinase TYK2 [K11219; EC 2.7.10.2]
STAT1 (109568771): signal transducer and activator of transcription 1-alpha/beta [K11220]
STAT2 (109559357): signal transducer and activator of transcription 2 [K11221]
FCGR2B (109578097): low affinity immunoglobulin gamma Fc region receptor II-b isoform X1 [K12560]
TGFB1 (109572866): transforming growth factor beta-1 [K13375]
TGFB2 (109570509): transforming growth factor beta-2 isoform X1 [K13376]
OSCAR (109571868): osteoclast-associated immunoglobulin-like receptor [K14377]
TREM2 (109576771): triggering receptor expressed on myeloid cells 2 [K14378]
ACP5 (109561630): tartrate-resistant acid phosphatase type 5 [K14379; EC 3.1.3.2]
FHL2 (109565890): four and a half LIM domains protein 2 [K14380]
SQSTM1 (109561336): sequestosome-1 [K14381]
NFATC2 (109567554): nuclear factor of activated T-cells, cytoplasmic 2 isoform X1 [K17332]
TMEM64 (109568265): transmembrane protein 64 [K26770]
